L-threonine degradation via oxydo-reductase pathway in Halpernia frigidisoli

Class: Amino-acid degradation. Proteins placed by automatic annotation (unreviewed entries).

Sub-pathway: glycine from L-threonine
Step 2 of 2: glycine C-acetyltransferase (EC 2.3.1.29). Genes: kbl (SAMN05443292_0533, A0A1I3DKC9)
  glycine + acetyl-CoA = (2S)-2-amino-3-oxobutanoate + CoA [RHEA:20736]
